superpathway of branched chain amino acid biosynthesis

Organism: Linum usitatissimum
Source: FlaxCyc enzyme list, placed on PMN pathways by enzyme name (computationally predicted pathway/genome database)

Identifier: BRANCHED-CHAIN-AA-SYN-PWY
Synonyms: superpathway of L-leucine, L-valine, and L-isoleucine biosynthesis
Pathway class: Proteinogenic Amino Acid Biosynthesis
Sub-pathways: L-valine biosynthesis; L-isoleucine biosynthesis I (from threonine); L-leucine biosynthesis
Linked pathways: L-threonine -> L-threonine biosynthesis
Evidence in the reference record: computational

Reactions in order:
[L-valine biosynthesis]
1. H+ + 2 pyruvate => (S)-2-acetolactate + CO2 (EC 2.2.1.6; ACETOLACTSYN-RXN)
   enzyme: acetolactate synthase, encoded by LUS10025595.G, LUS10029955.G, LUS10032040.G, LUS10032037.G, LUS10032041.G, LUS10035207.G, LUS10035359.G, LUS10016751.G, LUS10022445.G, LUS10022446.G, LUS10027061.G
2. (S)-2-acetolactate + NADPH + H+ => (2R)-2,3-dihydroxy-3-methylbutanoate + NADP+ (EC 1.1.1.86; ACETOLACTREDUCTOISOM-RXN)
   enzyme: (2R)-2,3-dihydroxy-3-methylbutanoate:NADP+ oxidoreductase (isomerizing), encoded by LUS10022849.G, LUS10011918.G
3. (2R)-2,3-dihydroxy-3-methylbutanoate => 3-methyl-2-oxobutanoate + H2O (EC 4.2.1.9; DIHYDROXYISOVALDEHYDRAT-RXN)
   enzyme: 2,3-dihydroxy-isovalerate dehydratase, encoded by LUS10034822.G, LUS10043131.G, LUS10043132.G, LUS10032616.G, LUS10032617.G, LUS10033370.G
4. L-glutamate + 3-methyl-2-oxobutanoate <=> L-valine + 2-oxoglutarate (EC 2.6.1.42; BRANCHED-CHAINAMINOTRANSFERVAL-RXN)
   no enzyme is linked to this step in the database
[L-leucine biosynthesis]
5. acetyl-CoA + 3-methyl-2-oxobutanoate + H2O => (2S)-2-isopropylmalate + coenzyme A + H+ (EC 2.3.3.13; 2-ISOPROPYLMALATESYN-RXN)
   enzyme: 2-isopropylmalate synthase, encoded by LUS10019573.G, LUS10019574.G
6. (2S)-2-isopropylmalate <=> 2-isopropylmaleate + H2O (EC 4.2.1.33; 3-ISOPROPYLMALISOM-RXN)
   enzyme: (2S)-2-isopropylmalate hydro-lyase (2-isopropylmaleate-forming), encoded by LUS10007488.G, LUS10014463.G, LUS10028964.G, LUS10007804.G, LUS10032620.G, LUS10043129.G, LUS10004742.G
7. 2-isopropylmaleate + H2O <=> (2R,3S)-3-isopropylmalate (EC 4.2.1.33; RXN-8991)
   enzyme: 3-isopropylmalate dehydratase, encoded by LUS10007488.G, LUS10014463.G, LUS10028964.G, LUS10007804.G, LUS10032620.G, LUS10043129.G, LUS10004742.G
8. (2R,3S)-3-isopropylmalate + NAD+ => (2S)-2-isopropyl-3-oxosuccinate + NADH + H+ (EC 1.1.1.85; 3-ISOPROPYLMALDEHYDROG-RXN)
   enzyme: 3-isopropylmalate dehydrogenase, encoded by LUS10030344.G, LUS10041077.G
9. H+ + (2S)-2-isopropyl-3-oxosuccinate => 4-methyl-2-oxopentanoate + CO2 (RXN-7800; spontaneous)
10. L-glutamate + 4-methyl-2-oxopentanoate <=> L-leucine + 2-oxoglutarate (EC 2.6.1.6, 2.6.1.42; BRANCHED-CHAINAMINOTRANSFERLEU-RXN)
   enzyme: leucine transaminase, encoded by LUS10006199.G, LUS10011567.G, LUS10019258.G, LUS10011604.G, LUS10028246.G, LUS10028247.G, LUS10029984.G, LUS10035342.G, LUS10036846.G, LUS10007246.G, LUS10007247.G, LUS10032806.G
[L-isoleucine biosynthesis I (from threonine)]
11. L-threonine => (Z)-2-aminobutenoate + H2O (RXN-15122)
   enzyme: threonine deaminase, encoded by LUS10027728.G, LUS10014390.G, LUS10023884.G, LUS10005369.G, LUS10020520.G
12. (Z)-2-aminobutenoate => 2-iminobutanoate (RXN-15121; spontaneous)
13. 2-iminobutanoate + H2O => 2-oxobutanoate + ammonium (EC 3.5.99.10; RXN-15123; spontaneous)
   follows step 11
14. H+ + pyruvate + 2-oxobutanoate => (S)-2-aceto-2-hydroxybutanoate + CO2 (EC 2.2.1.6; ACETOOHBUTSYN-RXN)
   no enzyme is linked to this step in the database
   follows step 11
15. H+ + (S)-2-aceto-2-hydroxybutanoate + NADPH => (R)-2,3-dihydroxy-3-methylpentanoate + NADP+ (EC 1.1.1.86; ACETOOHBUTREDUCTOISOM-RXN)
   no enzyme is linked to this step in the database
16. (R)-2,3-dihydroxy-3-methylpentanoate => (3S)-3-methyl-2-oxopentanoate + H2O (EC 4.2.1.9; DIHYDROXYMETVALDEHYDRAT-RXN)
   no enzyme is linked to this step in the database
17. L-glutamate + (3S)-3-methyl-2-oxopentanoate => L-isoleucine + 2-oxoglutarate (EC 2.6.1.42; BRANCHED-CHAINAMINOTRANSFERILEU-RXN)
   no enzyme is linked to this step in the database

Genes (47): LUS10025595.G, LUS10029955.G, LUS10032040.G, LUS10032037.G, LUS10032041.G, LUS10035207.G, LUS10035359.G, LUS10016751.G, LUS10022445.G, LUS10022446.G, LUS10027061.G, LUS10022849.G, LUS10011918.G, LUS10034822.G, LUS10043131.G, LUS10043132.G, LUS10032616.G, LUS10032617.G, LUS10033370.G, LUS10019573.G, LUS10019574.G, LUS10007488.G, LUS10014463.G, LUS10028964.G, LUS10007804.G, LUS10032620.G, LUS10043129.G, LUS10004742.G, LUS10030344.G, LUS10041077.G, LUS10006199.G, LUS10011567.G, LUS10019258.G, LUS10011604.G, LUS10028246.G, LUS10028247.G, LUS10029984.G, LUS10035342.G, LUS10036846.G, LUS10007246.G, LUS10007247.G, LUS10032806.G, LUS10027728.G, LUS10014390.G, LUS10023884.G, LUS10005369.G, LUS10020520.G
